Organism: Gossypium hirsutum
Source: MapMan bin assignment (PLAZA 5.0)

Genes assigned to this bin (2):
- Gohir.A03G189900
- Gohir.D02G210500

MapMan bin: Protein homeostasis > autophagy > phagophore expansion > membrane shuttling > ATG9-2-18 membrane-recruiting complex > component ATG2
Identifier: 19.3.3.5.1.2
Parent bin: Protein homeostasis > autophagy > phagophore expansion > membrane shuttling > ATG9-2-18 membrane-recruiting complex
